AGORA2 Lachnospiraceae nov ERR1203964: Pyrimidine catabolism
Organism: Lachnospiraceae nov ERR1203964
7 reactions and 6 genes.
Reactions are grouped by the subsystem they have in other AGORA2 strains.

- dCMP + H2O + H+ <=> dUMP + Ammonium in the cytoplasm. DCMP Deaminase (EC 3.5.4.12), encoded by ERR1203964.contigs.RAST.CDS.2306. Rhea 22927; KEGG R01663; MetaNetX MNXR97185.
- Deoxycytidine + H2O + H+ => Deoxyuridine + Ammonium in the cytoplasm. Deoxycytidine Deaminase (EC 3.5.4.5), encoded by ERR1203964.contigs.RAST.CDS.756. Rhea 13436; KEGG R02485; MetaNetX MNXR97207.
- dUTP + H2O => dUMP + H+ + Diphosphate in the cytoplasm. DUTP Diphosphatase (EC 3.6.1.-, 3.6.1.23, 3.6.1.9), encoded by ERR1203964.contigs.RAST.CDS.748. Rhea 10251; KEGG R02100; MetaNetX MNXR97822.
- H2O + P1,P4-Bis(5-uridyl) tetraphosphate; UppppU <=> 2 H+ + UMP + UTP in the cytoplasm. P1,P4-Bis(5-nucleosyl)-tetraphosphate nucleotidohydrolase (EC 3.6.1.17), encoded by ERR1203964.contigs.RAST.CDS.2214 or ERR1203964.contigs.RAST.CDS.3125. MetaNetX MNXR73713.
- Cytidine + H2O + H+ => Ammonium + Uridine in the cytoplasm. Cytidine Deaminase (EC 3.5.4.5), encoded by ERR1203964.contigs.RAST.CDS.756. Rhea 16072; KEGG R01878; MetaNetX MNXR97039.
- phosphate + Uridine <=> alpha-D-Ribose 1-phosphate + uracil in the cytoplasm. Pyrimidine-Nucleoside Phosphorylase (Uracil) (EC 2.4.2.2, 2.4.2.3), encoded by ERR1203964.contigs.RAST.CDS.992. Rhea 24391; KEGG R01876; MetaNetX MNXR103377.
- cytosine + alpha-D-Ribose 1-phosphate <=> Cytidine + phosphate in the cytoplasm. pyrimidine nucleoside phosphorylase cytosine (EC 2.4.2.2), encoded by ERR1203964.contigs.RAST.CDS.992. MetaNetX MNXR4547.